Transport, Inner Membrane in Cryptosporangium aurantiacum DSM 46144 (part 2 of 2)
Subsystem of EMBL GEMs Cryptosporangium aurantiacum DSM 46144, a genome-scale metabolic model of Cryptosporangium aurantiacum DSM 46144. It holds 154 reactions and 117 genes.
The model file names no subsystems; reactions are grouped by the subsystem or pathway that their identifiers have in BiGG, VMH, KEGG or MetaCyc, so a group may be only a fragment of its pathway.

- M-Xylene [periplasm] ⇌ M-Xylene [cytosol]. XYLtpp, no gene assigned.
- H+ [periplasm] + Nitrate [periplasm] → H+ [cytosol] + Nitrate [cytosol]. Nitrate transport in via proton symport (periplasm), no gene assigned.
- 2 H+ [periplasm] + Oxaloacetate [periplasm] → 2 H+ [cytosol] + Oxaloacetate [cytosol]. Oxaloacetate transport via proton symport 2 H  periplasm, encoded by WP_073255099.1 or WP_084740867.1.
- 2 H+ [periplasm] + Orotate [periplasm] → 2 H+ [cytosol] + Orotate [cytosol]. Orotate transport via proton symport (2 H) (periplasm), encoded by WP_084740867.1.
- Formate [cytosol] + Oxalate [periplasm] ⇌ Oxalate [cytosol] + Formate [periplasm]. Oxalate:Formate antiporter (periplasm), encoded by WP_073264669.1.
- ATP [cytosol] + H2O [cytosol] + 1,2-didodecanoyl-sn-glycerol 3-phosphate [cytosol] → ADP [cytosol] + H+ [cytosol] + Phosphate [cytosol] + 1,2-didodecanoyl-sn-glycerol 3-phosphate [periplasm]. Phosphatidate transport via ABC system (n-C12:0, periplasm), encoded by WP_073251338.1 or WP_073257117.1 or WP_073262987.1.
- ATP [cytosol] + H2O [cytosol] + 1,2-ditetradecanoyl-sn-glycerol 3-phosphate [cytosol] → ADP [cytosol] + H+ [cytosol] + Phosphate [cytosol] + 1,2-ditetradecanoyl-sn-glycerol 3-phosphate [periplasm]. Phosphatidate transport via ABC system (n-C14:0, periplasm), encoded by WP_073251338.1 or WP_073257117.1 or WP_073262987.1.
- ATP [cytosol] + H2O [cytosol] + 1,2-ditetradec-7-enoyl-sn-glycerol 3-phosphate [cytosol] → ADP [cytosol] + H+ [cytosol] + Phosphate [cytosol] + 1,2-ditetradec-7-enoyl-sn-glycerol 3-phosphate [periplasm]. Phosphatidate transport via ABC system (n-C14:1, periplasm), encoded by WP_073251338.1 or WP_073257117.1 or WP_073262987.1.
- ATP [cytosol] + H2O [cytosol] + 1,2-dioctadecanoyl-sn-glycerol 3-phosphate [cytosol] → ADP [cytosol] + H+ [cytosol] + Phosphate [cytosol] + 1,2-dioctadecanoyl-sn-glycerol 3-phosphate [periplasm]. Phosphatidate transport via ABC system (n-C18:0, periplasm), encoded by WP_073251338.1 or WP_073257117.1 or WP_073262987.1.
- ATP [cytosol] + H2O [cytosol] + 1,2-dioctadec-11-enoyl-sn-glycerol 3-phosphate [cytosol] → ADP [cytosol] + H+ [cytosol] + Phosphate [cytosol] + 1,2-dioctadec-11-enoyl-sn-glycerol 3-phosphate [periplasm]. Phosphatidate transport via ABC system (n-C18:1, periplasm), encoded by WP_073251338.1 or WP_073257117.1 or WP_073262987.1.
- Sodium [periplasm] + Phenylacetic acid [periplasm] ⇌ Sodium [cytosol] + Phenylacetic acid [cytosol]. Phenylacetic acid transport via sodium symport MSF, no gene assigned.
- ATP [cytosol] + H2O [cytosol] + Phosphatidylethanolamine (didodecanoyl, n-C12:0) [cytosol] → ADP [cytosol] + H+ [cytosol] + Phosphate [cytosol] + Phosphatidylethanolamine (didodecanoyl, n-C12:0) [periplasm]. Phosphatidylethanolamine transport via ABC system (n-C12:0, periplasm), encoded by WP_073251338.1 or WP_073257117.1 or WP_073259110.1 or WP_073262987.1.
- ATP [cytosol] + H2O [cytosol] + Phosphatidylethanolamine (ditetradecanoyl, n-C14:0) [cytosol] → ADP [cytosol] + H+ [cytosol] + Phosphate [cytosol] + Phosphatidylethanolamine (ditetradecanoyl, n-C14:0) [periplasm]. Phosphatidylethanolamine transport via ABC system (n-C14:0, periplasm), encoded by WP_073251338.1 or WP_073257117.1 or WP_073262987.1.
- ATP [cytosol] + H2O [cytosol] + Phosphatidylethanolamine (ditetradec-7-enoyl, n-C14:1) [cytosol] → ADP [cytosol] + H+ [cytosol] + Phosphate [cytosol] + Phosphatidylethanolamine (ditetradec-7-enoyl, n-C14:1) [periplasm]. Phosphatidylethanolamine transport via ABC system (n-C14:1, periplasm), encoded by WP_073251338.1 or WP_073257117.1 or WP_073262987.1.
- ATP [cytosol] + H2O [cytosol] + Phosphatidylethanolamine (dihexadecanoyl, n-C16:0) [cytosol] → ADP [cytosol] + H+ [cytosol] + Phosphate [cytosol] + Phosphatidylethanolamine (dihexadecanoyl, n-C16:0) [periplasm]. Phosphatidylethanolamine transport via ABC system (n-C16:0, periplasm), encoded by WP_073251338.1 or WP_073257117.1 or WP_073259110.1 or WP_073262987.1.
- ATP [cytosol] + H2O [cytosol] + Phosphatidylethanolamine (dihexadec-9enoyl, n-C16:1) [cytosol] → ADP [cytosol] + H+ [cytosol] + Phosphate [cytosol] + Phosphatidylethanolamine (dihexadec-9enoyl, n-C16:1) [periplasm]. Phosphatidylethanolamine transport via ABC system (n-C16:1, periplasm), encoded by WP_073251338.1 or WP_073257117.1 or WP_073259110.1 or WP_073262987.1.
- ATP [cytosol] + H2O [cytosol] + Phosphatidylethanolamine (dioctadecanoyl, n-C18:0) [cytosol] → ADP [cytosol] + H+ [cytosol] + Phosphate [cytosol] + Phosphatidylethanolamine (dioctadecanoyl, n-C18:0) [periplasm]. Phosphatidylethanolamine transport via ABC system (n-C18:0, periplasm), encoded by WP_073251338.1 or WP_073257117.1 or WP_073259110.1 or WP_073262987.1.
- ATP [cytosol] + H2O [cytosol] + Phosphatidylethanolamine (dioctadec-11-enoyl, n-C18:1) [cytosol] → ADP [cytosol] + H+ [cytosol] + Phosphate [cytosol] + Phosphatidylethanolamine (dioctadec-11-enoyl, n-C18:1) [periplasm]. Phosphatidylethanolamine transport via ABC system (n-C18:1, periplasm), encoded by WP_073251338.1 or WP_073257117.1 or WP_073259110.1 or WP_073262987.1.
- ATP [cytosol] + H2O [cytosol] + Phosphatidylglycerol (didodecanoyl, n-C12:0) [cytosol] → ADP [cytosol] + H+ [cytosol] + Phosphate [cytosol] + Phosphatidylglycerol (didodecanoyl, n-C12:0) [periplasm]. Phosphatidylglycerol transport via ABC system (n-C12:0, periplasm), encoded by WP_073251338.1 or WP_073257117.1 or WP_073262987.1.
- ATP [cytosol] + H2O [cytosol] + Phosphatidylglycerol (ditetradecanoyl, n-C14:0) [cytosol] → ADP [cytosol] + H+ [cytosol] + Phosphate [cytosol] + Phosphatidylglycerol (ditetradecanoyl, n-C14:0) [periplasm]. Phosphatidylglycerol transport via ABC system (n-C14:0, periplasm), encoded by WP_073251338.1 or WP_073257117.1 or WP_073262987.1.
- ATP [cytosol] + H2O [cytosol] + Phosphatidylglycerol (ditetradec-7-enoyl, n-C14:1) [cytosol] → ADP [cytosol] + H+ [cytosol] + Phosphate [cytosol] + Phosphatidylglycerol (ditetradec-7-enoyl, n-C14:1) [periplasm]. Phosphatidylglycerol transport via ABC system (n-C14:1, periplasm), encoded by WP_073251338.1 or WP_073257117.1 or WP_073262987.1.
- ATP [cytosol] + H2O [cytosol] + Phosphatidylglycerol (dihexadecanoyl, n-C16:0) [cytosol] → ADP [cytosol] + H+ [cytosol] + Phosphate [cytosol] + Phosphatidylglycerol (dihexadecanoyl, n-C16:0) [periplasm]. Phosphatidylglycerol transport via ABC system (n-C16:0, periplasm), encoded by WP_073251338.1 or WP_073257117.1 or WP_073262987.1.
- ATP [cytosol] + H2O [cytosol] + Phosphatidylglycerol (dihexadec-9-enoyl, n-C16:1) [cytosol] → ADP [cytosol] + H+ [cytosol] + Phosphate [cytosol] + Phosphatidylglycerol (dihexadec-9-enoyl, n-C16:1) [periplasm]. Phosphatidylglycerol transport via ABC system (n-C16:1, periplasm), encoded by WP_073251338.1 or WP_073257117.1 or WP_073262987.1.
- ATP [cytosol] + H2O [cytosol] + Phosphatidylglycerol (dioctadecanoyl, n-C18:0) [cytosol] → ADP [cytosol] + H+ [cytosol] + Phosphate [cytosol] + Phosphatidylglycerol (dioctadecanoyl, n-C18:0) [periplasm]. Phosphatidylglycerol transport via ABC system (n-C18:0, periplasm), encoded by WP_073251338.1 or WP_073257117.1 or WP_073262987.1.
- ATP [cytosol] + H2O [cytosol] + Phosphatidylglycerol (dioctadec-11-enoyl, n-C18:1) [cytosol] → ADP [cytosol] + H+ [cytosol] + Phosphate [cytosol] + Phosphatidylglycerol (dioctadec-11-enoyl, n-C18:1) [periplasm]. Phosphatidylglycerol transport via ABC system (n-C18:1, periplasm), encoded by WP_073251338.1 or WP_073257117.1 or WP_073262987.1.
- ATP [cytosol] + H2O [cytosol] + Phosphatidylglycerophosphate (dihexadecanoyl, n-C16:0) [cytosol] → ADP [cytosol] + H+ [cytosol] + Phosphate [cytosol] + Phosphatidylglycerophosphate (dihexadecanoyl, n-C16:0) [periplasm]. Phosphatidylglycerophosphate transport via ABC system (n-C16:0, periplasm), encoded by WP_073251338.1 or WP_073257117.1 or WP_073259110.1 or WP_073262987.1.
- ATP [cytosol] + H2O [cytosol] + Phosphatidylglycerophosphate (dioctadec-11-enoyl, n-C18:1) [cytosol] → ADP [cytosol] + H+ [cytosol] + Phosphate [cytosol] + Phosphatidylglycerophosphate (dioctadec-11-enoyl, n-C18:1) [periplasm]. Phosphatidylglycerophosphate transport via ABC system (n-C18:1, periplasm), encoded by WP_073251338.1 or WP_073257117.1 or WP_073259110.1 or WP_073262987.1.
- ATP [cytosol] + H2O [cytosol] + Protoheme [cytosol] → ADP [cytosol] + H+ [cytosol] + Phosphate [cytosol] + Protoheme [periplasm]. Protoheme transport via ABC system (periplasm) (EC 3.6.3.41), no gene assigned.
- H2O [cytosol] + Diphosphate [cytosol] → 2 Phosphate [cytosol] + H+ [periplasm]. Inorganic diphosphatase (one proton translocation) (periplasm) (EC 3.6.1.1), encoded by WP_073254534.1.
- H+ [periplasm] + Propionate (n-C3:0) [periplasm] → H+ [cytosol] + Propionate (n-C3:0) [cytosol]. H+/Propionate symporter (periplasm), encoded by WP_073264066.1 or WP_073264076.1.
- Sodium [periplasm] + Propionate (n-C3:0) [periplasm] → Sodium [cytosol] + Propionate (n-C3:0) [cytosol]. Na+/Propionate symporter (periplasm), encoded by WP_073264066.1 or WP_073264076.1.
- ATP [cytosol] + H2O [cytosol] + L-Proline [periplasm] → ADP [cytosol] + H+ [cytosol] + Phosphate [cytosol] + L-Proline [cytosol]. L-proline transport via ABC system (periplasm), encoded by WP_073253006.1 and WP_073264853.1.
- H+ [periplasm] + L-Proline [periplasm] ⇌ H+ [cytosol] + L-Proline [cytosol]. L-proline reversible transport via proton symport (periplasm), encoded by WP_073256696.1 or WP_073257364.1.
- ATP [cytosol] + H2O [cytosol] + L-Prolinylglycine [periplasm] → ADP [cytosol] + H+ [cytosol] + Phosphate [cytosol] + L-Prolinylglycine [cytosol]. L-Prolinylglycine (Pro-Gly) transport via ABC system (periplasm), encoded by (WP_073254798.1 and WP_073254801.1 and WP_073258784.1 and WP_073258785.1 and WP_084740662.1) or (WP_073254801.1 and WP_073258018.1 and WP_073258784.1 and WP_073258785.1 and WP_084740662.1).
- ATP [cytosol] + H2O [cytosol] + Putrescine [periplasm] → ADP [cytosol] + H+ [cytosol] + Phosphate [cytosol] + Putrescine [cytosol]. Putrescine transport via ABC system (periplasm) (EC 3.6.3.31), encoded by WP_073257057.1 or (WP_073250119.1 and WP_073250697.1 and WP_073253035.1 and WP_084740283.1) or (WP_073250119.1 and WP_073250697.1 and WP_084740283.1 and WP_084740284.1) or (WP_073257051.1 and WP_073257057.1 and WP_084741069.1 and WP_084741157.1) or (WP_073265531.1 and WP_073265534.1 and WP_073265538.1 and WP_073265666.1).
- H+ [periplasm] + Putrescine [periplasm] → H+ [cytosol] + Putrescine [cytosol]. Putrescine transport in via proton symport, encoded by WP_073260958.1.
- P-methyltoluene [periplasm] ⇌ P-methyltoluene [cytosol]. P XYLtpp, no gene assigned.
- Sodium [periplasm] + Pyruvate [periplasm] → Sodium [cytosol] + Pyruvate [cytosol]. Pyruvate transport via sodium symport, encoded by WP_073264066.1 or WP_073264076.1.
- ATP [cytosol] + H2O [cytosol] + D-Ribose [periplasm] → ADP [cytosol] + H+ [cytosol] + Phosphate [cytosol] + D-Ribose [cytosol]. D-ribose transport via ABC system (periplasm) (EC 3.6.3.17), encoded by WP_084741274.1 or (WP_073265109.1 and WP_073265111.1 and WP_084742288.1) or (WP_073261851.1 and WP_073265111.1 and WP_073265113.1 and WP_084742288.1) or (WP_073265109.1 and WP_073265111.1 and WP_073265113.1 and WP_084742288.1).
- ATP [cytosol] + H2O [cytosol] + Salmochelin-S4 [cytosol] → ADP [cytosol] + H+ [cytosol] + Phosphate [cytosol] + Salmochelin-S4 [periplasm]. Salmochelin S4 transport via ABC system periplasm, encoded by WP_084740578.1.
- H+ [periplasm] + Shikimate [periplasm] → H+ [cytosol] + Shikimate [cytosol]. Shikimate transport in via proton symport (periplasm), encoded by WP_073264507.1 or WP_084742191.1.
- ATP [cytosol] + H2O [cytosol] + Spermidine [periplasm] → ADP [cytosol] + H+ [cytosol] + Phosphate [cytosol] + Spermidine [cytosol]. Spermidine transport via ABC system (periplasm) (EC 3.6.3.31), encoded by (WP_073257051.1 and WP_073257057.1 and WP_084741069.1 and WP_084741157.1) or (WP_073265531.1 and WP_073265534.1 and WP_073265538.1 and WP_073265666.1).
- 2 H+ [periplasm] + Succinate [periplasm] → 2 H+ [cytosol] + Succinate [cytosol]. Succinate transport via proton symport (2 H) (periplasm), encoded by WP_084740867.1.
- ATP [cytosol] + H2O [cytosol] + Sulfoacetate [periplasm] → ADP [cytosol] + H+ [cytosol] + Phosphate [cytosol] + Sulfoacetate [cytosol]. Sulfoacetate transport via ABC system (periplasm), encoded by (WP_073251328.1 and WP_073263151.1 and WP_084742061.1) or (WP_073263149.1 and WP_073263151.1 and WP_084742061.1) or (WP_073264900.1 and WP_084740669.1 and WP_084740808.1).
- D-tartrate [periplasm] ⇌ D-tartrate [cytosol]. D Tartrate facilitated transport periplasm, no gene assigned.
- ATP [cytosol] + H2O [cytosol] + Taurine [periplasm] → ADP [cytosol] + H+ [cytosol] + Phosphate [cytosol] + Taurine [cytosol]. Taurine transport via ABC system (periplasm) (EC 3.6.3.36), encoded by (WP_073264900.1 and WP_073264901.1 and WP_084742305.1) or (WP_073264900.1 and WP_073265264.1 and WP_084742305.1) or (WP_073264900.1 and WP_084740669.1 and WP_084740808.1).
- H+ [periplasm] + Thymidine [periplasm] ⇌ H+ [cytosol] + Thymidine [cytosol]. Thymidine transport in via proton symport (periplasm), no gene assigned.
- H+ [periplasm] + L-Tyrosine [periplasm] ⇌ H+ [cytosol] + L-Tyrosine [cytosol]. L-tyrosine reversible transport via proton symport (periplasm), encoded by WP_073259223.1 or WP_073264515.1.
- H+ [periplasm] + 4-Hydroxybenzoate [periplasm] ⇌ 4-Hydroxybenzoate [cytosol] + H+ [cytosol]. UHBZ1t LPAREN pp RPAREN, encoded by WP_073255500.1.
- H+ [periplasm] + Uracil [periplasm] → H+ [cytosol] + Uracil [cytosol]. Uracil transport in via proton symport (periplasm), encoded by WP_084740563.1.
- Urea [periplasm] ⇌ Urea [cytosol]. Urea transport via facilitate diffusion (periplasm), encoded by WP_073264588.1.
- H+ [periplasm] + Uridine [periplasm] ⇌ H+ [cytosol] + Uridine [cytosol]. Uridine transport in via proton symport (periplasm), no gene assigned.
- ATP [cytosol] + H2O [cytosol] + L-Valine [periplasm] → ADP [cytosol] + H+ [cytosol] + Phosphate [cytosol] + L-Valine [cytosol]. L-valine transport via ABC system (periplasm), encoded by (WP_073250899.1 and WP_073250901.1 and WP_073250906.1 and WP_084740234.1 and WP_084740914.1) or (WP_073250901.1 and WP_073252013.1 and WP_073257380.1 and WP_073259859.1 and WP_084740290.1) or (WP_073250901.1 and WP_073252013.1 and WP_073257397.1 and WP_073259859.1 and WP_084740290.1) or (WP_073250901.1 and WP_073259859.1 and WP_073266615.1 and WP_084740290.1 and WP_084740291.1) or (WP_073250906.1 and WP_073257376.1 and WP_073260285.1 and WP_073260596.1 and WP_084740291.1) or (WP_073252013.1 and WP_073255640.1 and WP_073257380.1 and WP_073259859.1 and WP_084740290.1) or (WP_073252013.1 and WP_073255640.1 and WP_073257397.1 and WP_073259859.1 and WP_084740290.1) or (WP_073252013.1 and WP_073257376.1 and WP_073257380.1 and WP_073259859.1 and WP_084740290.1) or (WP_073252013.1 and WP_073257376.1 and WP_073257397.1 and WP_073259859.1 and WP_084740290.1) or (WP_073252013.1 and WP_073257380.1 and WP_073259858.1 and WP_073259859.1 and WP_084740290.1) or (WP_073252013.1 and WP_073257380.1 and WP_073259858.1 and WP_073259859.1 and WP_084740913.1) or (WP_073252013.1 and WP_073257397.1 and WP_073259858.1 and WP_073259859.1 and WP_084740290.1).
- H+ [periplasm] + Vanillate [periplasm] ⇌ H+ [cytosol] + Vanillate [cytosol]. Vanillateproton symport transport, no gene assigned.
- H+ [periplasm] + Xanthosine [periplasm] ⇌ H+ [cytosol] + Xanthosine [cytosol]. Xanthosine transport via proton symport (periplasm), no gene assigned.
- ATP [cytosol] + H2O [cytosol] + D-Xylose [periplasm] → ADP [cytosol] + H+ [cytosol] + Phosphate [cytosol] + D-Xylose [cytosol]. D-xylose transport via ABC system (periplasm), encoded by WP_073250023.1 and WP_073251263.1 and WP_084740081.1.
- H+ [periplasm] + L-Xylulose [periplasm] → H+ [cytosol] + L-Xylulose [cytosol]. L-xylulose transport in via proton symport (periplasm), no gene assigned.
- L-Arabinose [periplasm] + H+ [periplasm] ⇌ L-Arabinose [cytosol] + H+ [cytosol]. L-arabinose transport via proton symport (periplasm), no gene assigned.
- L-Arabinose [cytosol] + H+ [periplasm] → H+ [cytosol] + L-Arabinose [periplasm]. L-arabinose transport via proton antiport (periplasm), encoded by WP_073250487.1.
- ATP [cytosol] + H2O [cytosol] + L-Cysteine [periplasm] → ADP [cytosol] + L-Cysteine [cytosol] + H+ [cytosol] + Phosphate [cytosol]. L-cysteine uptake via ABC system (periplasm) (EC 3.6.3.21), encoded by WP_073259964.1 and WP_073259965.1 and WP_073260248.1.
- L-Cysteine [cytosol] → L-Cysteine [periplasm]. L-cysteine export via facilitated transport, encoded by WP_073260835.1.
- H+ [periplasm] + D Arabinose [periplasm] → H+ [cytosol] + D Arabinose [cytosol]. D-arabinose transport via proton symport (periplasm), no gene assigned.
- H+ [periplasm] + D Arabinose [cytosol] → H+ [cytosol] + D Arabinose [periplasm]. D-arabinose transport via proton antiport (periplasm), encoded by WP_073250487.1 or WP_073264982.1.
- ATP [cytosol] + Reduced glutathione [cytosol] + H2O [cytosol] → ADP [cytosol] + H+ [cytosol] + Phosphate [cytosol] + Reduced glutathione [periplasm]. Glutathione export via ABC system (cytoplasm to periplasm), encoded by WP_073263127.1.
- ATP [cytosol] + H2O [cytosol] + Reduced glutathione [periplasm] → ADP [cytosol] + Reduced glutathione [cytosol] + H+ [cytosol] + Phosphate [cytosol]. Reduced glutathione via ABC system (periplasm), encoded by (WP_073251801.1 and WP_073251908.1 and WP_073254798.1 and WP_073258020.1) or (WP_073251908.1 and WP_073251921.1 and WP_073254798.1 and WP_073258020.1) or (WP_073251908.1 and WP_073254798.1 and WP_073255845.1 and WP_073258020.1) or (WP_073251908.1 and WP_073254798.1 and WP_073258020.1 and WP_073263005.1).
- ATP [cytosol] + H2O [cytosol] + L-Lysine [periplasm] → ADP [cytosol] + H+ [cytosol] + L-Lysine [cytosol] + Phosphate [cytosol]. L-lysine transport via ABC system (periplasm) (EC 3.6.3.21), encoded by WP_073250912.1 and WP_073260248.1.
- L-Lysine [cytosol] + H+ [periplasm] → H+ [cytosol] + L-Lysine [periplasm]. L-lysine transport out via proton antiport (cytoplasm to periplasm), encoded by WP_073266613.1.
- H+ [periplasm] + Melibiose [periplasm] → H+ [cytosol] + Melibiose [cytosol]. Melibiose transport in via symport (periplasm), encoded by WP_073260683.1.
- Melibiose [cytosol] + H+ [periplasm] → H+ [cytosol] + Melibiose [periplasm]. Melibiose transport in via antiport (periplasm), encoded by WP_073250487.1.
- ATP [cytosol] + H2O [cytosol] + L-Threonine [periplasm] → ADP [cytosol] + H+ [cytosol] + Phosphate [cytosol] + L-Threonine [cytosol]. L-threonine transport via ABC system (periplasm), encoded by (WP_073250901.1 and WP_073252013.1 and WP_073257380.1 and WP_073259859.1 and WP_084740290.1) or (WP_073250901.1 and WP_073252013.1 and WP_073257397.1 and WP_073259859.1 and WP_084740290.1) or (WP_073250901.1 and WP_073259859.1 and WP_073266615.1 and WP_084740290.1 and WP_084740291.1) or (WP_073252013.1 and WP_073255640.1 and WP_073257380.1 and WP_073259859.1 and WP_084740290.1) or (WP_073252013.1 and WP_073255640.1 and WP_073257397.1 and WP_073259859.1 and WP_084740290.1) or (WP_073252013.1 and WP_073257376.1 and WP_073257380.1 and WP_073259859.1 and WP_084740290.1) or (WP_073252013.1 and WP_073257376.1 and WP_073257397.1 and WP_073259859.1 and WP_084740290.1) or (WP_073252013.1 and WP_073257380.1 and WP_073259858.1 and WP_073259859.1 and WP_084740290.1) or (WP_073252013.1 and WP_073257380.1 and WP_073259858.1 and WP_073259859.1 and WP_084740913.1) or (WP_073252013.1 and WP_073257397.1 and WP_073259858.1 and WP_073259859.1 and WP_084740290.1).
- L-Threonine [cytosol] + H+ [periplasm] → H+ [cytosol] + L-Threonine [periplasm]. L-threonine efflux transport via proton antiport (periplasm), encoded by WP_073255099.1.